# Polyketide sugar unit biosynthesis - Nonomuraea phyllanthi
KEGG pathway now00523
Organism: Nonomuraea phyllanthi (Prokaryotes > Bacteria > Actinomycetota > Nonomuraea)
Genes are placed on KEGG's reference pathway by orthology. The organism may not use every step.
Class: Metabolism > Metabolism of terpenoids and polyketides

## dTDP-L-Rha biosynthesis, Glc-1P => dTDP-L-Rha (module M00793, complete in this genome)
Step 1: D-Glucose 1-phosphate => dTDP-glucose. dTTP + D-Glucose 1-phosphate <=> Diphosphate + dTDP-glucose (R02328, EC 2.7.7.24). Catalysed by glucose-1-phosphate thymidylyltransferase: GBF35_02700, rfbA (GBF35_39985).
Step 2: dTDP-glucose => dTDP-4-oxo-6-deoxy-D-glucose. dTDP-glucose <=> dTDP-4-oxo-6-deoxy-D-glucose + H2O (R06513, EC 4.2.1.46). Catalysed by dTDP-glucose 4,6-dehydratase: rfbB (GBF35_02705), GBF35_30415, GBF35_32255.
Step 3: dTDP-4-oxo-6-deoxy-D-glucose <=> dTDP-4-dehydro-beta-L-rhamnose (R06514, EC 5.1.3.13). Catalysed by dTDP-4-dehydrorhamnose 3,5-epimerase: rfbC (GBF35_02735), GBF35_02805.
Step 4: dTDP-4-dehydro-beta-L-rhamnose => dTDP-L-rhamnose. dTDP-L-rhamnose + NADP+ <=> dTDP-4-dehydro-beta-L-rhamnose + NADPH + H+ (R02777, EC 1.1.1.133). Catalysed by dTDP-4-dehydrorhamnose reductase: rfbD (GBF35_02710), GBF35_32170.

## dTDP-L-megosamine biosynthesis (module M00800, partly present)
Step 1: dTDP-4-oxo-6-deoxy-D-glucose => dTDP-3,4-dioxo-2,6-dideoxy-D-glucose. dTDP-4-oxo-6-deoxy-D-glucose <=> dTDP-3,4-dioxo-2,6-dideoxy-D-glucose + H2O (R05518, EC 4.2.1.159). Catalysed by dTDP-4-dehydro-6-deoxy-alpha-D-glucopyranose 2,3-dehydratase: GBF35_40110.
Step 2: dTDP-3,4-dioxo-2,6-dideoxy-D-glucose => dTDP-3-amino-2,3,6-trideoxy-4-keto-D-glucose. dTDP-3,4-dioxo-2,6-dideoxy-D-glucose + L-Glutamate <=> dTDP-3-amino-2,3,6-trideoxy-4-keto-D-glucose + 2-Oxoglutarate (R06631, EC 2.6.1.-). Catalysed by dTDP-3-amino-2,3,6-trideoxy-4-keto-D-glucose/dTDP-3-amino-3,4,6-trideoxy-alpha-D-glucose/dTDP-2,6-dideoxy-D-kanosamine transaminase: GBF35_40090.
Step 3: dTDP-3-amino-2,3,6-trideoxy-4-keto-D-glucose => dTDP-3-N,N-dimethylamino-2,3,6-trideoxy-4-keto-D-glucose. Reaction R11045. No gene is listed for this step.
Step 4: dTDP-3-N,N-dimethylamino-2,3,6-trideoxy-4-keto-D-glucose <=> dTDP-3-N,N-dimethylamino-4-oxo-2,3,6-trideoxy-L-allose (R11046, EC 5.1.3.-). Catalysed by 5-epimerase: GBF35_40095.
Step 5: dTDP-3-N,N-dimethylamino-4-oxo-2,3,6-trideoxy-L-allose => dTDP-L-megosamine. Reaction R11047. No gene is listed for this step.

## Further reactions
- dTDP-3-methyl-4-oxo-2,6-dideoxy-D-glucose <=> dTDP-3-methyl-4-oxo-2,6-dideoxy-L-allose (R08934, EC 5.1.3.-). Catalysed by 5-epimerase: GBF35_40095.
- dTDP-4-oxo-2,6-dideoxy-D-allose <=> dTDP-4-oxo-2,6-dideoxy-L-mannose (R06433, EC 5.1.3.-). Catalysed by 5-epimerase: GBF35_40095.
- dTDP-3-oxo-4,6-dideoxy-D-glucose => dTDP-3-amino-3,4,6-trideoxy-D-glucose. dTDP-3-oxo-4,6-dideoxy-D-glucose + L-Glutamate <=> dTDP-3-amino-3,4,6-trideoxy-D-glucose + 2-Oxoglutarate (R06426, EC 2.6.1.106). Catalysed by dTDP-3-amino-2,3,6-trideoxy-4-keto-D-glucose/dTDP-3-amino-3,4,6-trideoxy-alpha-D-glucose/dTDP-2,6-dideoxy-D-kanosamine transaminase: GBF35_40090.
- dTDP-3-oxo-2,6-dideoxy-D-glucose <=> dTDP-2,6-dideoxy-D-kanosamine (R08928). Catalysed by dTDP-3-amino-2,3,6-trideoxy-4-keto-D-glucose/dTDP-3-amino-3,4,6-trideoxy-alpha-D-glucose/dTDP-2,6-dideoxy-D-kanosamine transaminase: GBF35_40090.
- dTDP-6-deoxy-beta-L-talose <=> dTDP-L-rhamnose (R10279, EC 5.1.3.25). Catalysed by dTDP-L-rhamnose 4-epimerase: GBF35_23575, GBF35_47480.

## Modules complete in this genome
- dTDP-L-Rha biosynthesis, Glc-1P => dTDP-L-Rha (M00793)
